Fatty acids biosynthesis in Allobaculum mucilyticum 128

Genome GCF_022701195.1 (Erysipelotrichia); 5 of 15 orthologous groups present.

- FabG, 3-oxoacyl-[acyl-carrier-protein] reductase (COG1028; EC 1.1.1.100): KWG62_RS00405 (WP_230227339.1, 265 aa), KWG62_RS00510 (WP_230228324.1, 253 aa), KWG62_RS03345 (WP_230227650.1, 251 aa), KWG62_RS04000 (WP_230228589.1, 265 aa), KWG62_RS12810 (WP_230225690.1, 242 aa)
- PaaJ, Acetyl-CoA acetyltransferase (COG0183; EC 2.3.1.9): KWG62_RS00855 (WP_230226049.1, 402 aa)
- FadB, 3-hydroxyacyl-CoA dehydrogenase (COG1250; EC 1.1.1.35): KWG62_RS00835 (WP_230226045.1, 279 aa)
- CaiD, Enoyl-CoA hydratase/carnithine racemase (COG1024; EC 4.2.1.17;EC 4.2.1.149): KWG62_RS00830 (WP_230226044.1, 259 aa)
- CaiA, Acyl-CoA dehydrogenase (COG1960; EC 1.3.99.-): KWG62_RS00850 (WP_230226048.1, 379 aa)
Not found in this genome: AccA (COG0825), AccB (COG0511), AccC (COG0439), AccD (COG0777), FabD (COG0331), FabH (COG0332), FabA (COG0764), FabI (COG0623), FabB (COG0304), AcpP (COG0236)
